Organism: Pseudodesulfovibrio aespoeensis Aspo-2. Proteins placed by automatic annotation (unreviewed entries).

Sub-pathway: GDP-L-fucose from GDP-alpha-D-mannose
Step 2 of 2: GDP-L-fucose synthase (EC 1.1.1.271). Genes: fcl (Daes_0078, E6VUG2)
  GDP-beta-L-fucose + NADP(+) = GDP-4-dehydro-alpha-D-rhamnose + NADPH + H(+) [RHEA:18885]

Pathway: GDP-L-fucose biosynthesis via de novo pathway (nucleotide-sugar biosynthesis) in Pseudodesulfovibrio aespoeensis Aspo-2.
